MapMan bin: RNA processing > messenger ribonucleoparticle (mRNP) export > mRNP remodeling > regulatory factor (LNO1)
Species: Aquilegia oxysepala
Database: MapMan bin assignment (PLAZA 5.0)
Identifier: 16.10.3.3
Parent bin: RNA processing > messenger ribonucleoparticle (mRNP) export > mRNP remodeling

Genes assigned to this bin (1):
- Aqoxy1G00107
